Alpha-ribazole biosynthesis in Streptomyces colonosanans

Class: Nucleoside biosynthesis. Proteins placed by automatic annotation (unreviewed entries).

Sub-pathway: alpha-ribazole from 5,6-dimethylbenzimidazole
Step 1 of 2: nicotinate-nucleotide--dimethylbenzimidazole phosphoribosyltransferase (EC 2.4.2.21). Genes: cobT (BIV24_07070, A0A1S2PTE3), cobT (BIV24_02685, A0A1S2Q3F3)
  5,6-dimethylbenzimidazole + nicotinate beta-D-ribonucleotide = alpha-ribazole 5'-phosphate + nicotinate + H(+) [RHEA:11196]
